# Arginine and proline metabolism - Vibrio alginolyticus
KEGG pathway vag00330
Organism: Vibrio alginolyticus (Prokaryotes > Bacteria > other Gammaproteobacteria > Vibrio)
Projected from a reference pathway through KEGG orthologs, so not all of it need apply to this organism.
Class: Metabolism > Amino acid metabolism

[Proline biosynthesis, glutamate => proline (module M00015, complete in this genome)]
1. L-Glutamate => L-Glutamyl 5-phosphate. ATP + L-Glutamate <=> ADP + L-Glutamyl 5-phosphate (R00239, EC 2.7.2.11). Catalysed by glutamate 5-kinase: N646_2829.
2. L-Glutamyl 5-phosphate => L-Glutamate 5-semialdehyde. L-Glutamate 5-semialdehyde + Orthophosphate + NADP+ <=> L-Glutamyl 5-phosphate + NADPH + H+ (R03313, EC 1.2.1.41). Catalysed by glutamate-5-semialdehyde dehydrogenase: N646_2830.
3. L-Glutamate 5-semialdehyde <=> (S)-1-Pyrroline-5-carboxylate. L-Glutamate 5-semialdehyde <=> (S)-1-Pyrroline-5-carboxylate + H2O (R03314). Non-enzymatic.
4. (S)-1-Pyrroline-5-carboxylate <=> L-Proline. L-Proline + NADP+ <=> (S)-1-Pyrroline-5-carboxylate + NADPH + H+ (R01251, EC 1.5.1.2). Catalysed by pyrroline-5-carboxylate reductase: N646_1707.

[Proline degradation, proline => glutamate (module M00970, complete in this genome)]
1. L-Proline => (S)-1-Pyrroline-5-carboxylate. L-Proline + Quinone <=> (S)-1-Pyrroline-5-carboxylate + Hydroquinone (R01253, EC 1.5.5.2). Catalysed by RHH-type transcriptional regulator, proline utilization regulon repressor / proline dehydrogenase / delta 1-pyrroline-5-carboxylate dehydrogenase: N646_3437.
2. (S)-1-Pyrroline-5-carboxylate <=> L-Glutamate 5-semialdehyde. L-Glutamate 5-semialdehyde <=> (S)-1-Pyrroline-5-carboxylate + H2O (R03314). Non-enzymatic.
3. L-Glutamate 5-semialdehyde => L-Glutamate. L-Glutamate 5-semialdehyde + NADP+ + H2O <=> L-Glutamate + NADPH + H+ (R13148, EC 1.2.1.88). Catalysed by RHH-type transcriptional regulator, proline utilization regulon repressor / proline dehydrogenase / delta 1-pyrroline-5-carboxylate dehydrogenase: N646_3437.

[GABA biosynthesis, prokaryotes, putrescine => GABA (module M00136, partly present)]
1. Putrescine => gamma-L-Glutamylputrescine. ATP + L-Glutamate + Putrescine <=> ADP + Orthophosphate + gamma-L-Glutamylputrescine (R07414, EC 6.3.1.11). Catalysed by gamma-glutamylputrescine synthase: N646_0402.
2. gamma-L-Glutamylputrescine => gamma-Glutamyl-gamma-aminobutyraldehyde. gamma-L-Glutamylputrescine + H2O + Oxygen <=> gamma-Glutamyl-gamma-aminobutyraldehyde + Ammonia + Hydrogen peroxide (R07415, EC 1.4.3.-). Catalysed by gamma-glutamylputrescine oxidase: N646_0406.
3. gamma-Glutamyl-gamma-aminobutyraldehyde => 4-(L-gamma-Glutamylamino)butanoate. gamma-Glutamyl-gamma-aminobutyraldehyde + NAD+ + H2O <=> 4-(L-gamma-Glutamylamino)butanoate + NADH + H+ (R07417, EC 1.2.1.99). Catalysed by 4-(gamma-glutamylamino)butanal dehydrogenase: N646_0405. Alternatively: gamma-Glutamyl-gamma-aminobutyraldehyde + NADP+ + H2O <=> 4-(L-gamma-Glutamylamino)butanoate + NADPH + H+ (R07418, EC 1.2.1.99). Catalysed by 4-(gamma-glutamylamino)butanal dehydrogenase: N646_0405.
4. 4-(L-gamma-Glutamylamino)butanoate => 4-Aminobutanoate. Reaction R07419. No gene is listed for this step.

[Arginine succinyltransferase pathway, arginine => glutamate (module M00879, partly present)]
1. L-Arginine => N2-Succinyl-L-arginine. Succinyl-CoA + L-Arginine <=> CoA + N2-Succinyl-L-arginine (R00832, EC 2.3.1.109). Catalysed by arginine N-succinyltransferase: N646_1888.
2. N2-Succinyl-L-arginine => N2-Succinyl-L-ornithine. Reaction R04189. No gene is listed for this step.
3. N2-Succinyl-L-ornithine => N-Succinyl-L-glutamate 5-semialdehyde. Reaction R04217. No gene is listed for this step.
4. N-Succinyl-L-glutamate 5-semialdehyde => N-Succinyl-L-glutamate. N-Succinyl-L-glutamate 5-semialdehyde + NAD+ + H2O <=> N-Succinyl-L-glutamate + NADH + H+ (R05049, EC 1.2.1.71). Catalysed by succinylglutamic semialdehyde dehydrogenase: N646_1887.
5. N-Succinyl-L-glutamate => L-Glutamate. N-Succinyl-L-glutamate + H2O <=> L-Glutamate + Succinate (R00411, EC 3.5.1.96). Catalysed by succinylglutamate desuccinylase: N646_0348.

[Polyamine biosynthesis, arginine => agmatine => putrescine => spermidine (module M00133, partly present)]
1. L-Arginine => Agmatine. L-Arginine <=> Agmatine + CO2 (R00566, EC 4.1.1.19). Catalysed by arginine decarboxylase: N646_3604.
2. Agmatine => Putrescine. Agmatine + H2O <=> Putrescine + Urea (R01157, EC 3.5.3.11). Catalysed by agmatinase: N646_3603.
3. New starting compound: S-Adenosyl-L-methionine => S-Adenosylmethioninamine. Reaction R00178. No gene is listed for this step.
4. S-Adenosylmethioninamine + Putrescine => Spermidine. Reaction R01920. No gene is listed for this step.

[Further reactions]
- N4-Acetylaminobutanal => 4-Acetamidobutanoate. N4-Acetylaminobutanal + NAD+ + H2O <=> 4-Acetamidobutanoate + NADH + H+ (R05050, EC 1.2.1.3). Catalysed by aldehyde dehydrogenase (NAD+): N646_3146.
- (S)-1-Pyrroline-5-carboxylate <=> L-Proline. L-Proline + NAD+ <=> (S)-1-Pyrroline-5-carboxylate + NADH + H+ (R01248, EC 1.5.1.2). Catalysed by pyrroline-5-carboxylate reductase: N646_1707.
- Agmatine => N-Carbamoylputrescine. Agmatine + H2O <=> N-Carbamoylputrescine + Ammonia (R01416, EC 3.5.3.12). Catalysed by agmatine deiminase: N646_0408.
- N-Carbamoylputrescine => Putrescine. N-Carbamoylputrescine + H2O <=> Putrescine + CO2 + Ammonia (R01152, EC 3.5.1.53). Catalysed by N-carbamoylputrescine amidase: N646_0407, N646_4523.
- 4-Aminobutyraldehyde => 4-Aminobutanoate. 4-Aminobutyraldehyde + NADP+ + H2O <=> 4-Aminobutanoate + NADPH + H+ (R01986, EC 1.2.1.3). Catalysed by aldehyde dehydrogenase (NAD+): N646_3146.
- 4-Aminobutyraldehyde => 4-Aminobutanoate. 4-Aminobutyraldehyde + NAD+ + H2O <=> 4-Aminobutanoate + NADH + H+ (R02549, EC 1.2.1.3). Catalysed by aldehyde dehydrogenase (NAD+): N646_3146.
- Putrescine => N-Acetylputrescine. Acetyl-CoA + Putrescine <=> CoA + N-Acetylputrescine (R01154, EC 2.3.1.57). Catalysed by diamine N-acetyltransferase: N646_4685.
- L-Aspartate 4-semialdehyde + Putrescine => Carboxyspermidine. Putrescine + L-Aspartate 4-semialdehyde + NADPH + H+ <=> Carboxyspermidine + H2O + NADP+ (R09079, EC 1.5.1.43). Catalysed by carboxynorspermidine synthase: N646_1023.
- Carboxyspermidine => Spermidine. Carboxyspermidine <=> Spermidine + CO2 (R09081, EC 4.1.1.96). Catalysed by carboxynorspermidine decarboxylase: N646_1022.
- Creatinine => N-Methylhydantoin. Creatinine + H2O <=> N-Methylhydantoin + Ammonia (R02922, EC 3.5.4.21). Catalysed by cytosine/creatinine deaminase: N646_3864.
- L-Glutamate 5-semialdehyde => L-Glutamate. L-Glutamate 5-semialdehyde + NAD+ + H2O <=> L-Glutamate + NADH + H+ (R00245, EC 1.2.1.88). Catalysed by RHH-type transcriptional regulator, proline utilization regulon repressor / proline dehydrogenase / delta 1-pyrroline-5-carboxylate dehydrogenase: N646_3437.
- (S)-1-Pyrroline-5-carboxylate => L-Glutamate. (S)-1-Pyrroline-5-carboxylate + NAD+ + 2 H2O <=> L-Glutamate + NADH + H+ (R00707, EC 1.2.1.88). Catalysed by RHH-type transcriptional regulator, proline utilization regulon repressor / proline dehydrogenase / delta 1-pyrroline-5-carboxylate dehydrogenase: N646_3437.
- L-1-Pyrroline-3-hydroxy-5-carboxylate => Hydroxyproline. Hydroxyproline + NAD+ <=> L-1-Pyrroline-3-hydroxy-5-carboxylate + NADH + H+ (R03291, EC 1.5.1.2). Catalysed by pyrroline-5-carboxylate reductase: N646_1707.
- L-1-Pyrroline-3-hydroxy-5-carboxylate => Hydroxyproline. Hydroxyproline + NADP+ <=> L-1-Pyrroline-3-hydroxy-5-carboxylate + NADPH + H+ (R03293, EC 1.5.1.2). Catalysed by pyrroline-5-carboxylate reductase: N646_1707.
- L-4-Hydroxyglutamate semialdehyde => L-erythro-4-Hydroxyglutamate. L-erythro-4-Hydroxyglutamate + NADH + H+ <=> L-4-Hydroxyglutamate semialdehyde + NAD+ + H2O (R05051, EC 1.2.1.88). Catalysed by RHH-type transcriptional regulator, proline utilization regulon repressor / proline dehydrogenase / delta 1-pyrroline-5-carboxylate dehydrogenase: N646_3437.
- L-erythro-4-Hydroxyglutamate => (4R)-4-Hydroxy-2-oxoglutarate. L-erythro-4-Hydroxyglutamate + 2-Oxoglutarate <=> (4R)-4-Hydroxy-2-oxoglutarate + L-Glutamate (R05052, EC 2.6.1.1). Catalysed by aspartate aminotransferase: N646_4322.
- L-1-Pyrroline-3-hydroxy-5-carboxylate => L-erythro-4-Hydroxyglutamate. L-1-Pyrroline-3-hydroxy-5-carboxylate + NAD+ + 2 H2O <=> L-erythro-4-Hydroxyglutamate + NADH + H+ (R04444, EC 1.2.1.88). Catalysed by RHH-type transcriptional regulator, proline utilization regulon repressor / proline dehydrogenase / delta 1-pyrroline-5-carboxylate dehydrogenase: N646_3437.
- L-1-Pyrroline-3-hydroxy-5-carboxylate => L-erythro-4-Hydroxyglutamate. L-1-Pyrroline-3-hydroxy-5-carboxylate + NADP+ + 2 H2O <=> L-erythro-4-Hydroxyglutamate + NADPH + H+ (R04445, EC 1.2.1.88). Catalysed by RHH-type transcriptional regulator, proline utilization regulon repressor / proline dehydrogenase / delta 1-pyrroline-5-carboxylate dehydrogenase: N646_3437.
- 1-Pyrroline-2-carboxylate => L-Proline. L-Proline + NAD+ <=> 1-Pyrroline-2-carboxylate + NADH + H+ (R01246, EC 1.5.1.49). Catalysed by 1-pyrroline-2-carboxylate reductase [NAD(P)H]: N646_0368.
- 1-Pyrroline-2-carboxylate => L-Proline. L-Proline + NADP+ <=> 1-Pyrroline-2-carboxylate + NADPH + H+ (R01249, EC 1.5.1.49). Catalysed by 1-pyrroline-2-carboxylate reductase [NAD(P)H]: N646_0368.
- 1,3-Diaminopropane + L-Aspartate 4-semialdehyde => Carboxynorspermidine. 1,3-Diaminopropane + L-Aspartate 4-semialdehyde + NADPH + H+ <=> Carboxynorspermidine + H2O + NADP+ (R09080, EC 1.5.1.43). Catalysed by carboxynorspermidine synthase: N646_1023.
- Carboxynorspermidine => Norspermidine. Carboxynorspermidine <=> Norspermidine + CO2 (R09082, EC 4.1.1.96). Catalysed by carboxynorspermidine decarboxylase: N646_1022.

[Modules complete in this genome]
- Proline biosynthesis, glutamate => proline (M00015)
- Proline degradation, proline => glutamate (M00970)
